External stimuli response > temperature > cold response > cold-responsive protein kinase (CRPK)
Manihot esculenta, MapMan bin assignment (MapMan store resource 540)

Identifier: 26.4.3.3
Parent bin: External stimuli response > temperature > cold response

Genes assigned to this bin (3):
- LOC110610749 (cold-responsive protein kinase 1)
- LOC110601918 (cold-responsive protein kinase 1)
- LOC110602358 (cold-responsive protein kinase 1)
